Peptidoglycan biosynthesis in Lentilactobacillus parabuchneri

Class: Cell wall biogenesis. Proteins placed by automatic annotation (unreviewed entries).

Member: D-alanine--D-alanine ligase (EC 6.3.2.4). Genes: ddl (FAM23169_00004, A0A1X1FIH4)
  2 D-alanine + ATP = D-alanyl-D-alanine + ADP + phosphate + H(+) [RHEA:11224]
Member: UDP-N-acetylmuramate dehydrogenase (EC 1.3.1.98). Genes: murB (FAM23169_02009, A0A1X1FCS1)
  UDP-N-acetyl-alpha-D-muramate + NADP(+) = UDP-N-acetyl-3-O-(1-carboxyvinyl)-alpha-D-glucosamine + NADPH + H(+) [RHEA:12248]
Member: glutamate racemase (EC 5.1.1.3). Genes: murI (FAM23169_02498, A0A1X1FCH0)
  L-glutamate = D-glutamate [RHEA:12813]
Member: UDP-N-acetylmuramoyl-L-alanine--D-glutamate ligase (EC 6.3.2.9). Genes: murD (FAM23169_00218, A0A1X1FHN5)
  UDP-N-acetyl-alpha-D-muramoyl-L-alanine + D-glutamate + ATP = UDP-N-acetyl-alpha-D-muramoyl-L-alanyl-D-glutamate + ADP + phosphate + H(+) [RHEA:16429]
Member: UDP-N-acetylmuramoyl-L-alanyl-D-glutamate--L-lysine ligase (EC 6.3.2.7). Genes: murE (FAM23169_02193, A0A1X1FBA4)
  UDP-N-acetyl-alpha-D-muramoyl-L-alanyl-D-glutamate + L-lysine + ATP = UDP-N-acetyl-alpha-D-muramoyl-L-alanyl-gamma-D-glutamyl-L-lysine + ADP + phosphate + H(+) [RHEA:17969]
Member: UDP-N-acetylglucosamine 1-carboxyvinyltransferase (EC 2.5.1.7). Genes: murA (FAM23169_01788, A0A1X1FDE2), murA (FAM23169_00020, A0A1X1FI25)
  phosphoenolpyruvate + UDP-N-acetyl-alpha-D-glucosamine = UDP-N-acetyl-3-O-(1-carboxyvinyl)-alpha-D-glucosamine + phosphate [RHEA:18681]
Member: phospho-N-acetylmuramoyl-pentapeptide-transferase (EC 2.7.8.13). Genes: mraY (FAM23169_00219, A0A1X1FHP0)
  UDP-N-acetyl-alpha-D-muramoyl-L-alanyl-gamma-D-glutamyl-L-lysyl-D-alanyl-D-alanine + di-trans,octa-cis-undecaprenyl phosphate = Mur2Ac(oyl-L-Ala-gamma-D-Glu-L-Lys-D-Ala-D-Ala)-di-trans,octa-cis-undecaprenyl diphosphate + UMP [RHEA:21920]
Member: undecaprenyldiphospho-muramoylpentapeptide beta-N-acetylglucosaminyltransferase (EC 2.4.1.227). Genes: murG (FAM23169_00217, A0A1X1FHP2)
  Mur2Ac(oyl-L-Ala-gamma-D-Glu-L-Lys-D-Ala-D-Ala)-di-trans,octa-cis-undecaprenyl diphosphate + UDP-N-acetyl-alpha-D-glucosamine = beta-D-GlcNAc-(1->4)-Mur2Ac(oyl-L-Ala-gamma-D-Glu-L-Lys-D-Ala-D-Ala)-di-trans,octa-cis-undecaprenyl diphosphate + UDP + H(+) [RHEA:23192]
Member: UDP-N-acetylmuramate--L-alanine ligase (EC 6.3.2.8). Genes: murC (FAM23169_02216, A0A1X1FBC1)
  UDP-N-acetyl-alpha-D-muramate + L-alanine + ATP = UDP-N-acetyl-alpha-D-muramoyl-L-alanine + ADP + phosphate + H(+) [RHEA:23372]
Member: UDP-N-acetylmuramoyl-tripeptide--D-alanyl-D-alanine ligase (EC 6.3.2.10). Genes: murF (FAM23169_01794, A0A1X1FDU2)
  D-alanyl-D-alanine + UDP-N-acetyl-alpha-D-muramoyl-L-alanyl-gamma-D-glutamyl-meso-2,6-diaminopimelate + ATP = UDP-N-acetyl-alpha-D-muramoyl-L-alanyl-gamma-D-glutamyl-meso-2,6-diaminopimeloyl-D-alanyl-D-alanine + ADP + phosphate + H(+) [RHEA:28374]
  UDP-N-acetyl-alpha-D-muramoyl-L-alanyl-gamma-D-glutamyl-L-lysine + D-alanyl-D-alanine + ATP = UDP-N-acetyl-alpha-D-muramoyl-L-alanyl-gamma-D-glutamyl-L-lysyl-D-alanyl-D-alanine + ADP + phosphate + H(+) [RHEA:16085]
Member: lipid II isoglutaminyl synthase (glutamine-hydrolyzing) (EC 6.3.5.13); glutaminase (EC 3.5.1.2). Genes: gatD (FAM23169_00037, A0A1X1FI18)
  beta-D-GlcNAc-(1->4)-Mur2Ac(oyl-L-Ala-gamma-D-Glu-L-Lys-D-Ala-D-Ala)-di-trans,octa-cis-undecaprenyl diphosphate + L-glutamine + ATP + H2O = beta-D-GlcNAc-(1->4)-Mur2Ac(oyl-L-Ala-D-isoglutaminyl-L-Lys-D-Ala-D-Ala)-di-trans,octa-cis-undecaprenyl diphosphate + L-glutamate + ADP + phosphate + H(+) [RHEA:57928]
  L-glutamine + H2O = L-glutamate + NH4(+) [RHEA:15889]
Member: lipid II isoglutaminyl synthase (glutamine-hydrolyzing) (EC 6.3.5.13). Genes: murT (FAM23169_00036, A0A1X1FI56)
  beta-D-GlcNAc-(1->4)-Mur2Ac(oyl-L-Ala-gamma-D-Glu-L-Lys-D-Ala-D-Ala)-di-trans,octa-cis-undecaprenyl diphosphate + L-glutamine + ATP + H2O = beta-D-GlcNAc-(1->4)-Mur2Ac(oyl-L-Ala-D-isoglutaminyl-L-Lys-D-Ala-D-Ala)-di-trans,octa-cis-undecaprenyl diphosphate + L-glutamate + ADP + phosphate + H(+) [RHEA:57928]
  beta-D-GlcNAc-(1->4)-Mur2Ac(oyl-L-Ala-gamma-D-O-P-Glu-L-Lys-D-Ala-D-Ala)-di-trans,octa-cis-undecaprenyl diphosphate + NH4(+) = beta-D-GlcNAc-(1->4)-Mur2Ac(oyl-L-Ala-D-isoglutaminyl-L-Lys-D-Ala-D-Ala)-di-trans,octa-cis-undecaprenyl diphosphate + phosphate + H(+) [RHEA:57932]
  beta-D-GlcNAc-(1->4)-Mur2Ac(oyl-L-Ala-gamma-D-Glu-L-Lys-D-Ala-D-Ala)-di-trans,octa-cis-undecaprenyl diphosphate + ATP = beta-D-GlcNAc-(1->4)-Mur2Ac(oyl-L-Ala-gamma-D-O-P-Glu-L-Lys-D-Ala-D-Ala)-di-trans,octa-cis-undecaprenyl diphosphate + ADP [RHEA:59488]
Other members. Genes: FAM23169_00506 (A0A1X1FH25), FAM23169_00098 (A0A1X1FI87)
